Glycerol degradation via glycerol kinase pathway in Streptomyces globosus

Class: Polyol metabolism. Proteins placed by automatic annotation (unreviewed entries).

Sub-pathway: sn-glycerol 3-phosphate from glycerol
Step 1 of 1: glycerol kinase (EC 2.7.1.30). Genes: glpK (C0216_17345, A0A344U257), glpK (C0216_21705, A0A344U498)
  glycerol + ATP = sn-glycerol 3-phosphate + ADP + H(+) [RHEA:21644]
